Lipid IV(A) biosynthesis in Vannielia litorea

Class: Glycolipid biosynthesis. Proteins placed by automatic annotation (unreviewed entries).

Sub-pathway: lipid IV(A) from (3R)-3-hydroxytetradecanoyl-[acyl-carrier-protein] and UDP-N-acetyl-alpha-D-glucosamine
Step 1 of 6: acyl-[acyl-carrier-protein]--UDP-N-acetylglucosamine O-acyltransferase (EC 2.3.1.129). Genes: lpxA (SAMN05444002_1419, A0A1N6F6P7)
  a (3R)-hydroxyacyl-[ACP] + UDP-N-acetyl-alpha-D-glucosamine = a UDP-3-O-[(3R)-3-hydroxyacyl]-N-acetyl-alpha-D-glucosamine + holo-[ACP] [RHEA:67812]
Step 2 of 6: UDP-3-O-acyl-N-acetylglucosamine deacetylase (EC 3.5.1.108). Genes: lpxC (SAMN05444002_1066, A0A1N6ESG3)
  a UDP-3-O-[(3R)-3-hydroxyacyl]-N-acetyl-alpha-D-glucosamine + H2O = a UDP-3-O-[(3R)-3-hydroxyacyl]-alpha-D-glucosamine + acetate [RHEA:67816]
Step 6 of 6: tetraacyldisaccharide 4'-kinase (EC 2.7.1.130). Genes: lpxK (SAMN05444002_3466, A0A1N6HKQ1)
  a lipid A disaccharide + ATP = a lipid IVA + ADP + H(+) [RHEA:67840]
